Cofactor and Prosthetic Group Biosynthesis in Faecalicatena fissicatena KCTC 15010
Subsystem of EMBL GEMs Faecalicatena fissicatena KCTC 15010, a genome-scale metabolic model of Faecalicatena fissicatena KCTC 15010. It holds 90 reactions and 76 genes.
The model file names no subsystems; reactions are grouped by the subsystem or pathway that their identifiers have in BiGG, VMH, KEGG or MetaCyc, so a group may be only a fragment of its pathway.

1. S-adenosylmethione:2-demethylmenaquinone methyltransferase
   2-Demethylmenaquinone 8 + S-Adenosyl-L-methionine -> S-Adenosyl-L-homocysteine + H+ + Menaquinone 8  (cytosol)
   Genes: WP_084727744.1

2. L-aspartate oxidase, EC 1.4.3.16
   L-Aspartate + O2 -> H+ + Hydrogen peroxide + Iminoaspartate  (cytosol)
   Genes: WP_035313948.1

3. Quinolinate synthase, EC 2.5.1.72
   Dihydroxyacetone phosphate + Iminoaspartate -> 2 H2O + Phosphate + Quinolinate  (cytosol)
   Genes: WP_035313947.1

4. Nicotinate-nucleotide diphosphorylase (carboxylating), EC 2.4.2.19
   2 H+ + 5-Phospho-alpha-D-ribose 1-diphosphate + Quinolinate -> CO2 + Nicotinate D-ribonucleotide + Diphosphate  (cytosol)
   Genes: WP_047775466.1

5. Biotin synthase, EC 2.8.1.6
   Dethiobiotin + 2 Sulfur <-> Biotin + Hydrogen sulfide  (cytosol)
   Genes: WP_047776807.1

6. Biotin synthase, EC 2.8.1.6
   S-Adenosyl-L-methionine + Dethiobiotin + Sulfur -> Biotin + 5'-Deoxyadenosine + H+ + L-Methionine  (cytosol)
   Genes: WP_047774647.1

7. 5'-deoxyadenosine nuclosidase
   5'-Deoxyadenosine + H2O -> 5'-deoxyribose + Adenine  (cytosol)

8. Erythrose 4-phosphate dehydrogenase, EC 1.2.1.72
   D-Erythrose 4-phosphate + H2O + NAD+ <-> 4-Phospho-D-erythronate + 2 H+ + NADH  (cytosol)

9. Erythronate 4-phosphate (4per) dehydrogenase, EC 1.1.1.290
   4-Phospho-D-erythronate + NAD+ <-> H+ + NADH + 2-Oxo-3-hydroxy-4-phosphobutanoate  (cytosol)

10. O-Phospho-4-hydroxy-L-threonine:2-oxoglutarate aminotransferase, EC 2.6.1.52
   L-Glutamate + 2-Oxo-3-hydroxy-4-phosphobutanoate <-> 2-Oxoglutarate + O-Phospho-4-hydroxy-L-threonine  (cytosol)
   Genes: WP_009004151.1

11. 4-Hydroxy-L-threonine synthase, EC 4.2.3.1
   H2O + O-Phospho-4-hydroxy-L-threonine -> 4-Hydroxy-L-threonine + Phosphate  (cytosol)
   Genes: WP_047774116.1

12. 4-Hydroxy-L-threonine kinase, EC 2.7.1
   4-Hydroxy-L-threonine + ATP -> ADP + H+ + O-Phospho-4-hydroxy-L-threonine  (cytosol)

13. Pyridoxine 5'-phosphate synthase
   1-deoxy-D-xylulose 5-phosphate + NAD+ + O-Phospho-4-hydroxy-L-threonine -> CO2 + H+ + 2 H2O + NADH + Pyridoxine 5'-phosphate + Phosphate  (cytosol)

14. Pyridoxine 5'-phosphate oxidase, EC 1.4.3.5
   O2 + Pyridoxine 5'-phosphate -> Hydrogen peroxide + Pyridoxal 5'-phosphate  (cytosol)
   Genes: WP_047772824.1

15. D-alanine transaminase
   D-Alanine + Pyridoxal 5'-phosphate -> Pyridoxamine 5'-phosphate + Pyruvate  (cytosol)
   Genes: WP_047775078.1

16. Pyridoxamine 5'-phosphate oxidase, EC 1.4.3.5
   H2O + O2 + Pyridoxamine 5'-phosphate -> Hydrogen peroxide + Ammonium + Pyridoxal 5'-phosphate  (cytosol)
   Genes: WP_047772824.1

17. Alanine transaminase
   L-Alanine + Pyridoxal 5'-phosphate -> Pyridoxamine 5'-phosphate + Pyruvate  (cytosol)
   Genes: WP_047775078.1

18. 1-deoxy-D-xylulose 5-phosphate synthase, EC 2.2.1.7
   Glyceraldehyde 3-phosphate + H+ + Pyruvate -> CO2 + 1-deoxy-D-xylulose 5-phosphate  (cytosol)
   Genes: WP_009005690.1

19. 1-deoxy-D-xylulose reductoisomerase, EC 1.1.1.267
   1-deoxy-D-xylulose 5-phosphate + H+ + NADPH -> 2-C-methyl-D-erythritol 4-phosphate + NADP+  (cytosol)
   Genes: WP_009003288.1

20. 2-C-methyl-D-erythritol 4-phosphate cytidylyltransferase, EC 2.7.7.60
   2-C-methyl-D-erythritol 4-phosphate + CTP + H+ -> 4-(cytidine 5'-diphospho)-2-C-methyl-D-erythritol + Diphosphate  (cytosol)
   Genes: WP_047778195.1

21. 4-(cytidine 5'-diphospho)-2-C-methyl-D-erythritol kinase, EC 2.7.1.148
   4-(cytidine 5'-diphospho)-2-C-methyl-D-erythritol + ATP -> 2-phospho-4-(cytidine 5'-diphospho)-2-C-methyl-D-erythritol + ADP + H+  (cytosol)
   Genes: WP_009003471.1

22. 2-C-methyl-D-erythritol 2,4-cyclodiphosphate synthase, EC 4.6.1.12
   2-phospho-4-(cytidine 5'-diphospho)-2-C-methyl-D-erythritol -> 2-C-methyl-D-erythritol 2,4-cyclodiphosphate + CMP  (cytosol)
   Genes: WP_009004061.1

23. 2C-methyl-D-erythritol 2,4 cyclodiphosphate dehydratase
   2-C-methyl-D-erythritol 2,4-cyclodiphosphate + NADH -> 1-hydroxy-2-methyl-2-(E)-butenyl 4-diphosphate + H2O + NAD+  (cytosol)
   Genes: WP_047775104.1

24. 1-hydroxy-2-methyl-2-(E)-butenyl 4-diphosphate reductase (dmpp), EC 1.17.1.2
   H+ + 1-hydroxy-2-methyl-2-(E)-butenyl 4-diphosphate + NADH -> Dimethylallyl diphosphate + H2O + NAD+  (cytosol)
   Genes: WP_035313627.1 or WP_047774178.1

25. Dimethylallyltranstransferase, EC 2.5.1.1
   Dimethylallyl diphosphate + Isopentenyl diphosphate -> Geranyl diphosphate + Diphosphate  (cytosol)
   Genes: WP_047777611.1

26. Geranyltranstransferase, EC 2.5.1.10
   Geranyl diphosphate + Isopentenyl diphosphate -> Farnesyl diphosphate + Diphosphate  (cytosol)
   Genes: WP_047777611.1

27. Octaprenyl pyrophosphate synthase, EC 2.5.1.90
   Farnesyl diphosphate + 5 Isopentenyl diphosphate -> All-trans-Octaprenyl diphosphate + 5 Diphosphate  (cytosol)

28. 1,4-dihydroxy-2-naphthoate octaprenyltransferase, EC 2.5.1.74
   1,4-Dihydroxy-2-naphthoate + H+ + All-trans-Octaprenyl diphosphate -> 2-Demethylmenaquinol 8 + CO2 + Diphosphate  (cytosol)

29. Undecaprenyl diphosphate synthase, EC 2.5.1, 2.5.1.31, 2.5.1.
   Farnesyl diphosphate + 8 Isopentenyl diphosphate -> 8 Diphosphate + Undecaprenyl diphosphate  (cytosol)
   Genes: WP_009003286.1

30. Isopentenyl-diphosphate D-isomerase, EC 5.3.3.2
   Isopentenyl diphosphate <-> Dimethylallyl diphosphate  (cytosol)
   Genes: WP_009002026.1 or WP_009005530.1

31. 1-hydroxy-2-methyl-2-(E)-butenyl 4-diphosphate reductase (ipdp), EC 1.17.1.2
   H+ + 1-hydroxy-2-methyl-2-(E)-butenyl 4-diphosphate + NADH -> H2O + Isopentenyl diphosphate + NAD+  (cytosol)
   Genes: WP_035313627.1 or WP_047774178.1

32. Thiazole phosphate synthesis
   ATP + L-Cysteine + 1-deoxy-D-xylulose 5-phosphate + L-Tyrosine -> 4-Methyl-5-(2-phosphoethyl)-thiazole + L-Alanine + AMP + CO2 + H+ + H2O + Diphosphate + 4-Hydroxy-benzyl alcohol  (cytosol)
   Genes: WP_009003655.1 or WP_009003657.1 or WP_047776803.1 or (WP_035312847.1 and WP_053058742.1)

33. Thiamine-phosphate diphosphorylase, EC 2.5.1.3
   2-Methyl-4-amino-5-hydroxymethylpyrimidine diphosphate + 4-Methyl-5-(2-phosphoethyl)-thiazole + H+ -> Diphosphate + Thiamin monophosphate  (cytosol)
   Genes: WP_009003659.1 or WP_047772959.1 or WP_047772961.1

34. Thiamine-phosphate kinase, EC 2.7.4.16
   ATP + Thiamin monophosphate -> ADP + Thiamine diphosphate  (cytosol)

35. Acidphosphatase, EC 3.1.3.2
   2 H2O + Thiamine diphosphate -> H+ + 2 Phosphate + Thiamin  (cytosol)

36. Pyridoxine 5-phosphate phosphatase, EC 3.1.3.74
   H2O + Pyridoxine 5'-phosphate -> Phosphate + Pyridoxine  (cytosol)
   Genes: WP_047772681.1

37. Pyridoxine kinase, EC 2.7.1.35
   ATP + Pyridoxine -> ADP + H+ + Pyridoxine 5'-phosphate  (cytosol)

38. Glutathione oxidoreductase, EC 1.8.1.7
   Oxidized glutathione + H+ + NADPH <-> 2 Reduced glutathione + NADP+  (cytosol)
   Genes: WP_047776958.1

39. GTP cyclohydrolase I, EC 3.5.4.16
   GTP + H2O -> 2-Amino-4-hydroxy-6-(erythro-1,2,3-trihydroxypropyl)dihydropteridine triphosphate + Formate + H+  (cytosol)
   Genes: WP_047778002.1

40. Dihydroneopterin triphosphate pyrophosphatase, EC 3.6.1.67
   2-Amino-4-hydroxy-6-(erythro-1,2,3-trihydroxypropyl)dihydropteridine triphosphate + H2O -> Dihydroneopterin monophosphate + H+ + Diphosphate  (cytosol)
   Genes: WP_047774190.1 or WP_047775632.1

41. Dihydroneopterin monophosphate dephosphorylase, EC 3.6.1.-
   Dihydroneopterin monophosphate + H2O -> Dihydroneopterin + Phosphate  (cytosol)
   Genes: WP_047774190.1 or WP_047775632.1

42. Dihydroneopterin aldolase reversible, EC 4.1.2.25
   Dihydroneopterin <-> 6-hydroxymethyl dihydropterin + Glycolaldehyde  (cytosol)
   Genes: WP_009005228.1

43. 6-hydroxymethyl-dihydropterin pyrophosphokinase, EC 2.7.6.3
   6-hydroxymethyl dihydropterin + ATP -> 6-hydroxymethyl-dihydropterin pyrophosphate + AMP + H+  (cytosol)

44. Dihydropteroate synthase, EC 2.5.1.15
   4-Aminobenzoate + 6-hydroxymethyl-dihydropterin pyrophosphate -> Dihydropteroate + Diphosphate  (cytosol)
   Genes: WP_047777997.1

45. Dihydrofolate synthase, EC 6.3.2.17
   ATP + Dihydropteroate + L-Glutamate -> ADP + 7,8-Dihydrofolate + H+ + Phosphate  (cytosol)
   Genes: WP_047774353.1 or WP_047778005.1

46. Dihydrofolate reductase, EC 1.5.1.3
   7,8-Dihydrofolate + H+ + NADPH <-> NADP+ + 5,6,7,8-Tetrahydrofolate  (cytosol)
   Genes: WP_047774760.1

47. GTP diphosphokinase, EC 2.7.6.5
   ATP + GTP -> AMP + Guanosine 3'-diphosphate 5'-triphosphate + H+  (cytosol)
   Genes: WP_009002411.1 or WP_035313353.1

48. Guanosine-5'-triphosphate,3'-diphosphate diphosphatase, EC 3.6.1.40
   Guanosine 3'-diphosphate 5'-triphosphate + H2O -> H+ + Phosphate + Guanosine 3',5'-bis(diphosphate)  (cytosol)

49. Guanosine-3',5'-bis(diphosphate) 3'-diphosphatase, EC 3.1.7.2
   H2O + Guanosine 3',5'-bis(diphosphate) -> GDP + Diphosphate  (cytosol)
   Genes: WP_009003834.1

50. Hydroxyethylthiazole kinase, EC 2.7.1.50
   4-Methyl-5-(2-hydroxyethyl)-thiazole + ATP -> 4-Methyl-5-(2-phosphoethyl)-thiazole + ADP + H+  (cytosol)
   Genes: WP_047772962.1

51. Hydroxymethylpyrimidine kinase (ATP), EC 2.7.1.49
   4-Amino-5-hydroxymethyl-2-methylpyrimidine + ATP -> 4-Amino-2-methyl-5-phosphomethylpyrimidine + ADP + H+  (cytosol)
   Genes: WP_047772959.1

52. Phosphomethylpyrimidine kinase, EC 2.7.4.7
   4-Amino-2-methyl-5-phosphomethylpyrimidine + ATP -> 2-Methyl-4-amino-5-hydroxymethylpyrimidine diphosphate + ADP  (cytosol)
   Genes: WP_047772959.1

53. Isochorismate synthase, EC 5.4.4.2
   Chorismate <-> Isochorismate  (cytosol)

54. 3-methyl-2-oxobutanoate hydroxymethyltransferase, EC 2.1.2.11
   3-Methyl-2-oxobutanoate + H2O + 5,10-Methylenetetrahydrofolate -> 2-Dehydropantoate + 5,6,7,8-Tetrahydrofolate  (cytosol)

55. 2-dehydropantoate 2-reductase, EC 1.1.1.169
   2-Dehydropantoate + H+ + NADPH -> NADP+ + (R)-Pantoate  (cytosol)
   Genes: WP_047774826.1

56. Pantothenate synthase, EC 6.3.2.1
   Beta-Alanine + ATP + (R)-Pantoate -> AMP + H+ + (R)-Pantothenate + Diphosphate  (cytosol)

57. Pantothenate kinase, EC 2.7.1.33
   ATP + (R)-Pantothenate -> D-4'-Phosphopantothenate + ADP + H+  (cytosol)
   Genes: WP_009001583.1

58. NAD diphosphatase, EC 3.6.1.9
   H2O + NAD+ -> AMP + 2 H+ + NMN  (cytosol)
   Genes: WP_047773593.1 or WP_047778294.1

59. Nicotinamide-nucleotide adenylyltransferase, EC 2.7.7.18
   ATP + H+ + NMN -> NAD+ + Diphosphate  (cytosol)
   Genes: WP_047772514.1

60. NAD kinase, EC 2.7.1.23
   ATP + NAD+ -> ADP + H+ + NADP+  (cytosol)
   Genes: WP_009005692.1

61. NAD synthase (nh3), EC 6.3.1.5
   ATP + Deamino-NAD+ + Ammonium -> AMP + H+ + NAD+ + Diphosphate  (cytosol)
   Genes: WP_009002461.1

62. Nicotinamidase, EC 3.5.1.19
   H2O + Nicotinamide -> Nicotinate + Ammonium  (cytosol)
   Genes: WP_047774363.1 or WP_047774965.1 or WP_047777247.1

63. Phosphopantothenoylcysteine decarboxylase, EC 4.1.1.36
   N-((R)-4-Phosphopantothenoyl)-L-cysteine + H+ -> CO2 + Pantetheine 4'-phosphate  (cytosol)

64. Pantetheine-phosphate adenylyltransferase, EC 2.7.7.3
   ATP + H+ + Pantetheine 4'-phosphate -> Dephospho-CoA + Diphosphate  (cytosol)
   Genes: WP_009004295.1

65. Dephospho-CoA kinase, EC 2.7.1.24
   ATP + Dephospho-CoA -> ADP + CoA + H+  (cytosol)
   Genes: WP_009005359.1

66. Riboflavin kinase, EC 2.7.1.26
   ATP + Riboflavin -> ADP + FMN + H+  (cytosol)
   Genes: WP_009005672.1 or WP_047774412.1 or WP_047777776.1 or WP_084727867.1

67. FMN adenylyltransferase, EC 2.7.7.2
   ATP + FMN + H+ -> FAD + Diphosphate  (cytosol)
   Genes: WP_009005672.1 or WP_047774412.1

68. FMN reductase, EC 1.5.1.42
   FMN + H+ + NADH -> Reduced FMN + NAD+  (cytosol)
   Genes: WP_009005644.1 or WP_047774685.1

69. FMN reductase, EC 1.5.1.39
   FMN + H+ + NADPH -> Reduced FMN + NADP+  (cytosol)
   Genes: WP_009005644.1

70. Ribosylnicotinamide kinase, EC 2.7.1.22
   ATP + N Ribosylnicotinamide C11H15N2O5 -> ADP + H+ + NMN  (cytosol)
   Genes: WP_009002154.1

71. O-succinylbenzoate-CoA synthase, EC 4.2.1.113
   2-Succinyl-6-hydroxy-2,4-cyclohexadiene-1-carboxylate -> H2O + O-Succinylbenzoate  (cytosol)

72. O-succinylbenzoate-CoA ligase, EC 6.2.1.26
   ATP + CoA + O-Succinylbenzoate -> AMP + Diphosphate + O-Succinylbenzoyl-CoA  (cytosol)
   Genes: WP_047772608.1

73. Naphthoate synthase, EC 4.1.3.36
   O-Succinylbenzoyl-CoA -> CoA + 1,4-Dihydroxy-2-naphthoate  (cytosol)

74. Biotin synthase
   [2Fe-2S] iron-sulfur cluster + S-Adenosyl-L-methionine + Dethiobiotin -> [2Fe-1S] desulfurated iron-sulfur cluster + Biotin + 5'-Deoxyadenosine + H+ + L-Methionine  (cytosol)
   Genes: WP_047774647.1

75. ISC [2Fe-2S] regeneration
   [2Fe-1S] desulfurated iron-sulfur cluster + IscS with bound sulfur + IscU scaffold protein -> 4 H+ + IscS sulfur acceptor protein + IscU with bound [2Fe-2S] cluster  (cytosol)
   Genes: (WP_009005312.1 and WP_047777124.1) or (WP_009005312.1 and WP_047777795.1)

76. ISC Cysteine desulfuration
   L-Cysteine + IscS sulfur acceptor protein -> L-Alanine + IscS with bound sulfur  (cytosol)
   Genes: WP_047777124.1 or WP_047777795.1

77. ISC [2Fe-2S] Transfer
   4 H+ + IscU with bound [2Fe-2S] cluster -> [2Fe-2S] iron-sulfur cluster + IscU scaffold protein  (cytosol)
   Genes: (WP_009005312.1 and WP_047777124.1) or (WP_009005312.1 and WP_047777795.1)

78. Coproporphyrinogen oxidase (O2 required), EC 1.3.3.3
   Coproporphyrinogen III + 2 H+ + O2 -> 2 CO2 + 2 H2O + Protoporphyrinogen IX  (cytosol)
   Genes: WP_084727818.1

79. Protoporphyrinogen oxidase (aerobic), EC 1.3.3.4
   1.5 O2 + Protoporphyrinogen IX -> 3 H2O + Protoporphyrin  (cytosol)
   Genes: WP_047775085.1

80. Ferrochelatase, EC 4.99.1.1
   Fe2+ + Protoporphyrin -> 2 H+ + Protoheme  (cytosol)

81. Glutamate-1-semialdehyde aminotransferase, EC 5.4.3.8
   L-Glutamate 1-semialdehyde <-> 5-Amino-4-oxopentanoate  (cytosol)
   Genes: WP_047772610.1

82. Porphobilinogen synthase, EC 4.2.1.24
   2 5-Amino-4-oxopentanoate -> H+ + 2 H2O + Porphobilinogen  (cytosol)

83. Hydroxymethylbilane synthase, EC 4.3.1.8
   H2O + 4 Porphobilinogen -> Hydroxymethylbilane + 4 Ammonium  (cytosol)
   Genes: WP_009002871.1

84. Uroporphyrinogen-III synthase, EC 4.2.1.75
   Hydroxymethylbilane -> H2O + Uroporphyrinogen III  (cytosol)
   Genes: WP_047776163.1

85. Uroporphyrinogen methyltransferase, EC 2.1.1.107
   2 S-Adenosyl-L-methionine + Uroporphyrinogen III -> 2 S-Adenosyl-L-homocysteine + Dihydrosirohydrochlorin + H+  (cytosol)
   Genes: WP_047776163.1

86. Sirohydrochlorin dehydrogenase (NAD), EC 1.3.1.76
   Dihydrosirohydrochlorin + NAD+ -> H+ + NADH + Sirohydrochlorin  (cytosol)
   Genes: WP_047776153.1

87. Sirohydrochlorin ferrochelatase, EC 4.99.1.4
   Fe2+ + Sirohydrochlorin -> 3 H+ + Siroheme  (cytosol)
   Genes: WP_047776153.1

88. Uroporphyrinogen decarboxylase (uroporphyrinogen III), EC 4.1.1.37
   4 H+ + Uroporphyrinogen III -> 4 CO2 + Coproporphyrinogen III  (cytosol)
   Genes: WP_084727554.1 or WP_084727581.1

89. Glutamyl-tRNA reductase, EC 1.2.1.70
   L-Glutamyl-tRNA(Glu) + H+ + NADPH -> L-Glutamate 1-semialdehyde + NADP+ + TRNA (Glu)  (cytosol)

90. Glutamyl-tRNA synthetase, EC 6.1.1.24
   ATP + L-Glutamate + TRNA (Glu) -> AMP + L-Glutamyl-tRNA(Glu) + Diphosphate  (cytosol)
   Genes: WP_047774692.1